MapMan bin: Secondary metabolism > phenolics > flavonoid biosynthesis > chalcones > chalcone synthase activity
Species: Miscanthus sinensis
Database: MapMan bin assignment (PLAZA 5.0)
Identifier: 9.2.2.2.1
Parent bin: Secondary metabolism > phenolics > flavonoid biosynthesis > chalcones
Child terms with annotated genes: Secondary metabolism > phenolics > flavonoid biosynthesis > chalcones > chalcone synthase activity > chalcone synthase (CHS) (3); Secondary metabolism > phenolics > flavonoid biosynthesis > chalcones > chalcone synthase activity > regulatory substrate adaptor of SCF ubiquitin ligase (KFB-CHS) (2)

Secondary metabolism > phenolics > flavonoid biosynthesis > chalcones > chalcone synthase activity > chalcone synthase (CHS) (3):
- Misin09G140000
- Misin09G142100
- Misin10G113300

Secondary metabolism > phenolics > flavonoid biosynthesis > chalcones > chalcone synthase activity > regulatory substrate adaptor of SCF ubiquitin ligase (KFB-CHS) (2):
- Misin06G245600
- Misin05G261000
